# External stimuli response > symbiont > solute transport > lipid transporter (STR)

Organism: Miscanthus sinensis
Source: MapMan bin assignment (PLAZA 5.0)

Genes assigned to this bin (4):
Misin05G261100, Misin06G245300, Misin07G152400, Misin13G073500

Identifier: 26.10.4.1
Parent bin: External stimuli response > symbiont > solute transport
